Organism: Malus domestica
Source: MdomesticaCyc enzyme list, placed on PMN pathways by enzyme name (computationally predicted pathway/genome database)

Steps:
1. thiosulfate + hydrogen cyanide => 2 H+ + sulfite + thiocyanate (EC 2.8.1.1; location: periplasm (sensu Gram-negative Bacteria), cytosol)
   enzyme: thiosulfate sulfurtransferase, encoded by MD02G1122400, MD02G1129500, MD05G1228000, MD05G1228600, MD05G1228700, MD10G1208500, MD15G1236600, MD15G1243800

Genes (8): MD02G1122400, MD02G1129500, MD05G1228000, MD05G1228600, MD05G1228700, MD10G1208500, MD15G1236600, MD15G1243800

Pathway name: thiosulfate disproportionation IV (rhodanese)

Identifier: PWY-5350
Pathway class: Thiosulfate Disproportionation
Evidence in the reference record: experimental

Summary (from the reference record of this pathway):
Cyanide may be produced in plants during a number of biochemical processes including cyanogenic glucoside degradation and ethylene biosynthesis I (plants) (rev in ). Cyanide is quite toxic and plants need mechanisms to protect themselves from this compound. β-cyanoalanine synthases appear to play a primary role in cyanide detoxification in plants (shown in the cyanide degradation pathway), however, other mechansims, such as the thiosulfanate disproportionation depicted in this pathway, may also be part of the cyanide detoxification process. Although the majority of cyanide may be actively metabolised by plants, cyanide may also contribute to the regulation of several plant processes such as ethylene biosynthesis, nitrate assimiliation, and seed germination. Arabidopsis plants have been shown to have thiosulfate sulfurtransferase activity that increases during the 5th and 6th week of the plant growth period [PMID 17408957]. Several sulfurtransferase enzymes have been shown to accept thiosulfate as a substrate in vitro, including ST1 (3-mercaptopyruvate sulfurtransferase), ST2 (3-mercaptopyruvate sulfurtransferase), and ST16 (sulfurtransferase), however, based on their low activity with this substrate, these are not good candidates for participating in this pathway in vivo [PMID 12482606, 10951223]. However, STR18 shows a high degree of activity in vitro [PMID 12482606] and its expression levels are only detectable in 5 and 6 week-old plants, closely matching the rise in thiosulfate sulfurtransferase activity observed in mature plants [PMID 17408957].
